# Coenzyme metabolism > chlorophyll metabolism > chlorophyll biosynthesis > protochlorophyllide oxidoreductase (POR) activities > light-dependent POR

Organism: Oryza sativa Japonica Group
Source: MapMan bin assignment (MapMan store resource 541)

Genes assigned to this bin (2):
- LOC4337415 (protochlorophyllide reductase A, chloroplastic-like)
- LOC4349004 (protochlorophyllide reductase B, chloroplastic-like)

Identifier: 7.13.1.4.1
Parent bin: Coenzyme metabolism > chlorophyll metabolism > chlorophyll biosynthesis > protochlorophyllide oxidoreductase (POR) activities
